Regulon: LOC103873940 targets (part 2 of 2)
Species: Brassica rapa
Database: PlantRegMap
Product: ethylene-responsive transcription factor ERF057
Method: promoter motif matches that lie in conserved elements or pass the FunTFBS conservation filter

Targets with a motif in a conserved element, continued:
LOC103838839, LOC103829272, LOC103859109, LOC103847670, LOC103865774, LOC103835133, LOC103836259, LOC103862295, LOC103844258, LOC103844400, LOC103827626, LOC103831803, LOC103866896, LOC103832384, LOC103849909, LOC103843356, LOC103832220, LOC103836944, LOC103858830, LOC103872314, LOC103840715, LOC103836085, LOC103865724, LOC103850412, LOC103841161,
LOC103871047, LOC103850681, LOC103829561, LOC103834589, LOC103871228, LOC103842112, LOC103844556, LOC103845218, LOC103862100, LOC103864153, LOC103868191, LOC103856511, LOC103843805, LOC103837871, LOC103864110, LOC103845836, LOC103844367, LOC103830172, LOC103859616, LOC103843497, LOC103874046, LOC103854311, LOC103873976, LOC103855131, LOC103836060,
LOC103847524, LOC103842358, LOC103870986, LOC103841784, LOC103828579, LOC103834253, LOC103850793, LOC103828172, LOC103834585, LOC103851301, LOC103835740, LOC103853336, LOC103874033, LOC103851432, LOC103852628, LOC103828928, LOC103827555, LOC103828565, LOC103843002, LOC103853790, LOC103848884, LOC103837320, LOC103832037, LOC103854560, LOC103836938,
LOC103866772, LOC103844845, LOC103853700, LOC103862617, LOC103842899, LOC103872390, LOC103855827, LOC103833699, LOC103845248, LOC103843515, LOC103859132, LOC103850449, LOC103828706, LOC103850687, LOC103859128, LOC103849211, LOC103830872, LOC103845364, LOC103856741, LOC103837348, LOC103830805, LOC103853691, LOC103866990, LOC103864154, LOC103836638,
LOC103858066, LOC103856187, LOC103855618, LOC103868550, LOC103828120, LOC103837601, LOC103850612, LOC103831631, LOC103830344, LOC103866274, LOC103831595, LOC103850961, LOC103846651, LOC103829139, LOC103831756, LOC103871453, LOC103859651, LOC103832063, LOC103863315, LOC103845613, LOC103847203, LOC103834111, LOC103841437, LOC103845221, LOC103848846,
LOC103847088, LOC103868941, LOC103874757, LOC103857702, LOC103845179, LOC103847227, LOC103852670, LOC103850679, LOC103850676, LOC103828187, LOC103863603, LOC103858883, LOC103833810, LOC103829668, LOC103860007, LOC103857182, LOC103859623, LOC103843755, LOC103851181, LOC103837007, LOC103865747, LOC103850054, LOC103839533, LOC103848046, LOC103846188,
LOC103859302, LOC103842696, LOC103857705, LOC103860746, LOC103832461, LOC103858979, LOC103859410, LOC103867518, LOC103838299, TRNAT-UGU, LOC103844997, LOC103843104, LOC103829841, LOC103869377, LOC103833171, LOC103855195, LOC103850040, LOC103855041, LOC103832350, LOC103870304, LOC103865828, LOC103838501, LOC103827790, LOC103837186, LOC103865991,
LOC103859086, LOC103862163, LOC103867900, LOC103870528, LOC103870638, LOC103873038, LOC103855215, LOC103828794, LOC103842183, LOC103873295, LOC103871367, LOC103854554, LOC103850575, LOC103851028, LOC103837776, LOC103841912, LOC103834824, LOC103864032, LOC103851210, LOC103855428, LOC103870223, LOC103873910, LOC103834622, LOC103853592, LOC103838719,
LOC103843638, LOC103859319, LOC103857077, LOC103869375, LOC103835800, LOC103857063, LOC103844064, LOC103840061, LOC103853645, LOC103839478, LOC103857933, LOC103850953, LOC103844478, LOC103866282, LOC103853789, LOC103872122, LOC103831704, LOC103837760, LOC103858745, LOC103850595, LOC103863465, LOC103869595, LOC103869422, LOC103850585, LOC103864425,
LOC103846760, LOC103840994, LOC103866792, LOC103838718, TRNASTOP-CUA, LOC103874025, LOC103834112, LOC103838238, LOC103835029, LOC103836630, LOC103870493, LOC103866098, LOC103865395, LOC103836249, LOC103869332, LOC103872580, LOC103859721, LOC103866935, LOC103846766, LOC103871110, LOC103845095, LOC103871983, LOC103846757, LOC103833834, LOC103837367,
LOC103870857, LOC103865806, LOC103841366, LOC103836198, LOC103829942, LOC103846873, LOC103844019, LOC103836051, LOC103870966, LOC103861234, LOC103852042, LOC103870104, LOC103847215, LOC103832873, LOC103865294, LOC103854186, LOC103863427, LOC103854713, LOC103835102, LOC103861051, LOC103840067, LOC103837868, LOC103833528, LOC103831658, LOC103828545,
LOC103870666, LOC103845623, LOC103846641, LOC103829973, LOC103869374, LOC103875289, LOC103831575, LOC103856715, LOC103847387, LOC103839449, LOC103837253, LOC103842559, LOC103842082, LOC103858863, LOC103855469, LOC103870624, LOC103846208, LOC103831004, LOC103860154, LOC103840453, LOC103844516, LOC103837671, LOC103867396, LOC103852792, LOC103851903,
LOC103866869, LOC103838548, LOC103854863, LOC103858707, LOC103843814, LOC103841338, LOC103833848, LOC103832929, LOC103845415, LOC103875342, LOC103868064, LOC103871371, LOC103859417, LOC103867502, LOC103860410, LOC103859653, LOC103847182, LOC103873957, LOC103846785, LOC103837442, LOC103871046, LOC103867083, LOC103871904, LOC103868135, LOC103842445,
LOC103874225, LOC103846601, LOC103836697, LOC103861570, LOC103853345, LOC103868202, LOC103850651, LOC103832713, LOC103865588, LOC103847184, LOC103847968, LOC103871585, LOC103854166, LOC103840485, LOC103869362, LOC103870262, LOC103855416, LOC103862719, LOC103846498, LOC103847201, LOC103839436, LOC103853281, LOC103851714, LOC103827638, LOC103870389,
LOC103828477, LOC103862372, LOC103857361, LOC103832101, LOC103828201, LOC103838449, LOC103863425, LOC103835526, LOC103866932, LOC103872034, LOC103848774, LOC103832167, LOC103830761, LOC103845812, LOC103864292, LOC103837511, LOC103843467, LOC103831683, LOC103865598, LOC103867247, LOC103852786, LOC103863507, LOC103840678, LOC103865964, LOC103864288,
TRNAI-AAU, LOC103839780, LOC103851052, LOC103854684, LOC103850236, LOC103851184, LOC103861858, LOC103837332, LOC103872338, LOC103836025, LOC103873845, LOC103832915, LOC103865481, LOC103848074, LOC103855817, LOC103830273, LOC103851550, LOC103834543, LOC103862770, LOC103847268, LOC103833482, LOC103853626, LOC103840802, LOC103854772, LOC103852717,
LOC103861632, LOC103873515, LOC103862165, LOC103866931, LOC103848014, LOC103856954, LOC103873761, LOC103867765, LOC103846783, LOC103871991, LOC103867269, LOC103838079, LOC103871480, LOC103858836, LOC103863424, LOC103872323, LOC103869567, LOC103860617, LOC103869034, LOC103843956, LOC103850769, LOC103869601, LOC103859391, LOC103866052, LOC103837845,
LOC103870837, LOC103851121, LOC103874233, LOC103856869, LOC103843671, LOC103854779, LOC103875259, LOC103863875, LOC103853538, LOC103847368, LOC103851746, LOC103848933, LOC103849153, LOC103871564, LOC103854273, LOC103836465, TRNAR-CCU, LOC103874949, LOC103828059, LOC103874907, LOC103845888, LOC103841233, LOC103835566, LOC103858502, LOC103847280,
LOC103855380, LOC103845250, LOC103841311, LOC103858915, LOC103855280, LOC103832375, LOC103870586, LOC103830582, LOC103862631, LOC103846309, LOC103841528, LOC103868950, LOC103872843, LOC103844873, LOC103832216, LOC103851524, LOC103831597, LOC103875055, LOC103828147, LOC103867711, LOC103831682, LOC103853279, LOC103869045, LOC103866490, LOC103833011,
LOC103859101, LOC103859748, LOC103844234, LOC103866872, LOC103860557, LOC103848830, LOC103850608, LOC103857079, LOC103850981, LOC103861469, LOC103859418, LOC103871799, LOC103842541, LOC103846906, LOC103862267, LOC103869485, LOC103856456, LOC103863384, LOC103846289, LOC103840922, LOC103829820, LOC103868649, LOC103875220, LOC103849612, LOC103849971,
LOC103847121, LOC103854751, LOC103859466, LOC103829545, LOC103865835, LOC103871655, LOC103845825, LOC103865283, LOC103867393, LOC103855135, LOC103855059, LOC103873036, LOC103867519, LOC103856304, LOC103832556, LOC103854648, LOC103846511, LOC103866102, LOC103847307, LOC103870348, LOC103863426, LOC103843654, LOC103841160, LOC103871813, LOC103852714,
LOC103831560, LOC103858142, LOC103859808, LOC103862885, LOC103846902, LOC103869515, LOC103843424, LOC103861952, LOC103849057, LOC103830102, LOC103841058, LOC103835390, LOC103839539, LOC103857597, LOC103875416, LOC103874059, LOC103838115, LOC103872804, LOC103871932, LOC103835470, LOC103868378, LOC103843827, LOC103854324, LOC103869745, LOC103868110,
LOC103856080, LOC103864263, LOC103856497, LOC103862963, LOC103862536, LOC103843854, LOC103837142, LOC103857373, LOC103869869, LOC103857406, LOC103862024, LOC103872806, LOC103846584, LOC103867103, LOC103856723, LOC103845111, LOC103861600, LOC103832398, LOC103869049, LOC103858887, LOC103830358, LOC103870578, LOC103847576, LOC103832588, LOC103862412,
LOC103853877, LOC103841694, LOC103862852, LOC103861016, LOC103851859, LOC103870973, LOC103828213, LOC103847181, LOC103864260, LOC103837405, LOC103846035, LOC103837908, LOC103865332, LOC103836892, LOC103864256, LOC103855811, LOC103861160, LOC103843819, LOC103841462, LOC103830504, LOC103827745, LOC103858584, LOC103859288, LOC103829334, LOC103846904,
LOC103874665, LOC103858872, LOC103837606, LOC103872315, LOC103859198, LOC103858048, LOC103834128, LOC103842575, LOC103867968, LOC103871109, LOC103837051, LOC103860386, LOC103837839, LOC103857241, LOC103827939, LOC103867358, LOC103862642, LOC103828555, LOC103856378, LOC103834156, LOC103850572, LOC103859328, LOC103861077, LOC103832342, LOC103866873,
LOC103865723, LOC103875260, LOC103872846, LOC103832768, TRNAV-GAC, LOC103870725, LOC103850318, LOC103849071, LOC103840913, LOC103845975, LOC103872571, LOC103845616, LOC103834973, LOC103831165, LOC103861650, LOC103856828, LOC103830543, LOC103839321, LOC103865552, LOC103843500, TRNAT-AGU, LOC103833559, LOC103861401, LOC103866111, LOC103839511,
LOC103871373, LOC103869578, LOC103855136, LOC103847575, LOC103844749, TRNAL-CAG, LOC103869454, LOC103850233, LOC103865591, LOC103841053, LOC103855637, LOC103835863, LOC103835673, LOC103853303, LOC103834493, LOC103861439, LOC103852041, LOC103830632, LOC103871434, LOC103845618, LOC103870388, LOC103846328, LOC103842550, LOC103861075, LOC103871384,
LOC103830370, LOC103831181, LOC103846383, LOC103859582, LOC103847123, LOC103873859, LOC103872035, LOC103837129, LOC103854436, LOC103867877, LOC103865962, LOC103830284, LOC103870037, LOC103856312, LOC103872404, LOC103857480, LOC103860562, LOC103844233, LOC103853903, LOC103864558, LOC103854982, LOC103846587, LOC103845700, LOC103853266, LOC103841232,
LOC103843692, LOC103866272, LOC103863997, LOC103832474, LOC103843987, LOC103867135, LOC103856343, LOC103829164, LOC103870888, LOC103845181, LOC103875290, LOC103836607, LOC103836414, LOC103841176, LOC103851974, LOC103859011, LOC103841749, LOC103841150, LOC103859239, LOC103843816, LOC103844699, LOC103831648, LOC103845603, LOC103847264, LOC103861911,
LOC103866365, TRNAV-UAC, LOC103835209, LOC103847420, LOC103842223, LOC103865941, LOC103837176, LOC103860635, LOC103859116, LOC103841927, LOC103840192, LOC103857467, LOC103828507, LOC103835288, LOC103865709, LOC103842177, LOC103830608, LOC103850165, LOC103849359, LOC103852157, TRNAS-UGA, LOC103851571, LOC103861071, LOC103856316, LOC103864168,
LOC103874992, LOC103852845, LOC103850710, LOC103851069, LOC103844401, LOC103829941, LOC103857198, LOC103857686, LOC103835474, LOC103863433, LOC103839174, LOC103865132, LOC103866875, LOC103865990, LOC103840925, LOC103869872, LOC103836608, LOC103850285, LOC103853083, LOC103838164, LOC103866672, LOC103835476, LOC103874525, LOC103844789, LOC103845416,
LOC103845461, LOC103855102, LOC103868789, TRNAF-GAA, LOC103843642, LOC103832181, LOC103867277, LOC103842255, LOC103866694, LOC103836512, LOC103834664, LOC103845634, LOC103874540, LOC103840178, LOC103850857, LOC103842117, TRNAA-CGC, LOC103864265, LOC103854347, LOC103855974, LOC103828109, LOC103861891, LOC103873407, LOC103863131, LOC103870633,
LOC103835101, LOC103847290, LOC103847214, LOC103847168, LOC103873979, LOC103846258, LOC103839127, LOC103850359, LOC103844178, LOC103847272, LOC103865678, LOC103857607, LOC103850584, LOC103840509, LOC103843051, LOC103852084, LOC103859308, LOC103869718, LOC103843958, LOC103830329, LOC103844259, LOC103841705, LOC103871069, LOC103873416, LOC103847102,
LOC103851573, LOC103860127, LOC103841916, LOC103856689, LOC103842212, LOC103839659, LOC103866420, LOC103845652, LOC103872715, LOC103871895, LOC103837672, LOC103863245, LOC103842499, LOC103827608, LOC103829277, LOC103828142, LOC103859990, LOC103830492, LOC103862717, LOC103828779, LOC103842040, LOC103859846, LOC103842799, LOC103830399, LOC103828556,
LOC103847069, LOC103837603, LOC103831881, LOC103843434, LOC103831094, LOC103837897, LOC103831923, LOC103847175, LOC103827991, LOC103872305, LOC103875379, LOC103870456, LOC103866981, LOC103858114, LOC103868622, LOC103870277, LOC103851332, LOC103846579, LOC103866559, LOC103849145, LOC103861630, LOC103860359, LOC103847204, LOC103850293, LOC103848356,
LOC103870995, LOC103842946, LOC103849483, LOC103853086, LOC103854992, LOC103874675, LOC103863649, LOC103845370, LOC103865226, LOC103852053, LOC103859869, LOC103862101, LOC103858147, LOC103837876, LOC103874226, LOC103855860, LOC103865352, LOC103864859, LOC103874147, LOC103858885, LOC103835147, LOC103870915, LOC103833989, LOC103845247, LOC103855502,
LOC103862481, LOC103870293, LOC103869941, LOC103837974, LOC103864343, LOC103850180, LOC103863124, LOC103846710, LOC103847086, LOC103838786, LOC103838385, LOC103866208, LOC103870970, LOC103850909, LOC103873803, LOC103836739, LOC103838511, LOC103872347, TRNAL-AAG, LOC103850699, LOC103839067, LOC103835901, LOC103849855, LOC103828453, LOC103855636,
LOC103858550, LOC103851799, LOC103840782, LOC103830078, LOC103835676, LOC103865589, LOC103828169, LOC103865365, LOC103841579, LOC103864295, LOC103860274, TRNAP-AGG, LOC103842355, LOC103833166, LOC103858687, LOC103863405, LOC103857393, LOC103861246, LOC103832566, LOC103830834, LOC103863374, LOC103855763, LOC103843783, LOC103864717, LOC103872950,
LOC103867402, LOC103870581, LOC103864713, LOC103847942, LOC103865548, LOC103850402, LOC103841764, LOC103851765, LOC103873568, LOC103873727, LOC103833964, LOC103855940, LOC103838340, LOC103844620, LOC103873188, LOC103872511, LOC103836703, LOC103863898, LOC103833420, LOC103830281, LOC103847090, LOC103840828, LOC103857012, LOC103856750, LOC103832839,
LOC103828276, LOC103857555, LOC103832225, LOC103854633, LOC103860878, LOC103855845, LOC103868205, LOC103847541, LOC103872422, LOC103833543, LOC103859100, LOC103835103, LOC103835853, LOC103872911, LOC103830254, LOC103871234, LOC103857483, LOC103851627, LOC103862112, LOC103834528, LOC103843674, LOC103870540, LOC103852176, LOC103836027, LOC103847690,
LOC103875386, LOC103847521, LOC103875248, LOC103853752, LOC103831147, LOC103850870, LOC103856717, LOC103866241, LOC103859022, LOC103846400, LOC103866402, LOC103829989, LOC103866030, LOC103838240, LOC103851924, LOC103855445, LOC103867174, LOC103865268, LOC103874641, LOC103855258, LOC103840553, LOC103853027, LOC103845253, LOC103827954, LOC103875287,
LOC103842542, LOC103865027, LOC103852706, LOC103870713, LOC103854473, LOC103870734, LOC103867114, LOC103841960, LOC103860826, LOC103861770, LOC103844299, LOC103864356, LOC103869116, LOC103844015, LOC103863270, LOC103830728, LOC103862248, LOC103831920, LOC103874990, LOC103862351, LOC103839760, LOC103838196, LOC103830654, LOC103867333, LOC103872132,
LOC103866617, LOC103834312, LOC103871255, TRNAQ-CUG, LOC103829116, LOC103873294, LOC103839604, LOC103838171, LOC103866429, LOC103847483, LOC103846975, LOC103851333, LOC103847119, LOC103864199, LOC103861667, LOC103869852, LOC103842632, LOC103833072, LOC103832766, LOC103829081, LOC103861624, LOC103870529, LOC103864509, LOC103860242, LOC103841057,
LOC103837971, LOC103836044, LOC103866759, LOC103868049, LOC103870976, LOC103846468, LOC103861866, LOC103869412, LOC103836514, LOC103839096, LOC103846190, LOC103859834, LOC103828592, LOC103841986, LOC103868618, LOC103867378, LOC103869701, LOC103874909, LOC103857484, LOC103866366, LOC103867521, LOC103850074, LOC103859338, LOC103864169, LOC103850460,
LOC103845930, LOC103859413, LOC103860749, LOC103870706, LOC103844864, LOC103846643, LOC103827714, LOC103869238, LOC103854362, LOC103846968, LOC103828365, LOC103857748, LOC103842629, LOC103857823, LOC103837369, LOC103861508, LOC103843828, LOC103843155, LOC103827753, LOC103871488, LOC103830982, LOC103842762, LOC103846285, LOC103853276, LOC103859388,
LOC103851526, LOC103851096, LOC103868237, LOC103862145, LOC103844239, LOC103869907, LOC103860558, LOC103859895, LOC103870843, LOC103863853, LOC103840176, LOC103847173, LOC103842498, TRNAY-GUA, LOC103832397, LOC103830171, LOC103867395, LOC103858415, LOC103871455, LOC103829810, LOC103848997, LOC103872591, LOC103857441, LOC103874539
